EMBL GEMs Balneola vulgaris DSM 17893: Tyrosine metabolism
Organism: Balneola vulgaris DSM 17893
7 reactions and 4 genes.
The model file names no subsystems; reactions are grouped by the subsystem or pathway that their identifiers have in BiGG, VMH, KEGG or MetaCyc, so a group may be only a fragment of its pathway.

1. 4 Hydroxyphenylpyruvateoxygen oxidoreductase, EC 1.13.11.27
   3-(4-Hydroxyphenyl)pyruvate + O2 → CO2 + Homogentisate  (cytosol)
   Genes: WP_018128119.1

2. Homogentisateoxygen 1 2 oxidoreductase  decyclizing, EC 1.13.11.5
   O2 + Homogentisate → H+ + 4 Maleylacetoacetate  (cytosol)
   Genes: WP_018128123.1

3. Maleylacetoacetate isomerase, EC 5.2.1.2
   4 Maleylacetoacetate → 4 Fumarylacetoacetate  (cytosol)

4. Fumarylacetoacetase, EC 3.7.1.2
   H2O + 4 Fumarylacetoacetate → Acetoacetate + Fumarate + H+  (cytosol)
   Genes: WP_018128122.1

5. 4 carboxy 2 hydroxymuconate 6 semialdehyde dehydrogenase, EC 1.2.1.60
   H2O + NAD+ + 2-Hydroxy-5-carboxymethylmuconate-Semialdehyde → 2 H+ + NADH + 5-Carboxymethyl-2-hydroxymuconate  (cytosol)

6. 5 carboxymethyl 2 hydroxymuconate delta isomerase, EC 5.3.3.10
   5-Carboxymethyl-2-hydroxymuconate → 5-Carboxy-2-oxohept-3-enedioate  (cytosol)

7. 2-hydroxyhepta-2,4-diene-1,7-dioate isomerase
   2-Hydroxyhepta-2-4-dienedioate ⇌ 2-Oxohept-3-ene-1,7-dioate  (cytosol)
   Genes: WP_018127152.1